Organism: Avicennia marina
Source: MapMan bin assignment (PLAZA 5.0)

Genes assigned to this bin (1):
- MSTRG.7064

MapMan bin: Coenzyme metabolism > molybdenum cofactor biosynthesis > modification > molybdopterin sulfurase (ABA3)
Identifier: 7.1.4.1
Parent bin: Coenzyme metabolism > molybdenum cofactor biosynthesis > modification
